NAD(+) biosynthesis in Rhizobium oryziradicis

Class: Cofactor biosynthesis. Proteins placed by automatic annotation (unreviewed entries).

Sub-pathway: nicotinate D-ribonucleotide from nicotinate
Step 1 of 1: nicotinate phosphoribosyltransferase (EC 6.3.4.21). Genes: pncB (BJF95_18255, A0A1Q8ZTJ7)
  5-phospho-alpha-D-ribose 1-diphosphate + nicotinate + ATP + H2O = nicotinate beta-D-ribonucleotide + ADP + phosphate + diphosphate [RHEA:36163]

Sub-pathway: deamido-NAD(+) from nicotinate D-ribonucleotide
Step 1 of 1: nicotinate-nucleotide adenylyltransferase (EC 2.7.7.18). Genes: nadD (BJF95_00750, A0A1Q8ZLD7)
  nicotinate beta-D-ribonucleotide + ATP + H(+) = deamido-NAD(+) + diphosphate [RHEA:22860]

Sub-pathway: NAD(+) from deamido-NAD(+) (L-Gln route)
Step 1 of 1: NAD(+) synthase (glutamine-hydrolyzing) (EC 6.3.5.1). Genes: nadE (BJF95_21140, A0A1Q8ZNS6)
  deamido-NAD(+) + L-glutamine + ATP + H2O = L-glutamate + AMP + diphosphate + NAD(+) + H(+) [RHEA:24384]
